Organism: Solanum tuberosum
Source: MapMan bin assignment (PLAZA 5.0)

Genes assigned to this bin (1):
- LOC102596612 (DNA replication complex GINS protein SLD5)

MapMan bin: Cell cycle organisation > DNA replication > initiation > GINS DNA replication fork maintenance complex > component SLD5
Identifier: 13.2.2.5.4
Parent bin: Cell cycle organisation > DNA replication > initiation > GINS DNA replication fork maintenance complex
